Flagellar assembly - Candidatus Xiphinematobacter sp. Idaho Grape
KEGG pathway xii02040
Organism: Candidatus Xiphinematobacter sp. Idaho Grape (Prokaryotes > Bacteria > Verrucomicrobiota > Xiphinematobacter)
Projected from a reference pathway through KEGG orthologs, so not all of it need apply to this organism.
Class: Cellular Processes > Cell motility

Genes
  rpoD (AMD24_00432): RNA polymerase sigma factor RpoD [K03086]
  rpoN (AMD24_00291): RNA polymerase sigma-54 factor [K03092]
